Signaling by Nuclear Receptors

Organism: Rattus norvegicus
Source: Reactome R-RNO-9006931

Inferred computationally, by protein orthology, from the curated human pathway; names of forms and residue numbers follow that pathway's proteins.

Parent pathway: Signaling Pathways
Contains the pathways:
- Signaling by Retinoic Acid
- ESR-mediated signaling
- LXR-mediated signaling

Evidence (PubMed): 23810978, 24284822, 28527568, 27729652, 8733009, 20006655, 27288742

Genes (sub-pathways included) (182): A0A0G2JXM2, A0A0G2K736, A0A8I5ZKV9, A0A8I5ZYY0, A0A8I6A2X2, A0A8I6A7P3, A0A8I6AFW8, A0A8I6AGQ8, A0A8I6APA0, Abca1, Adh1c, Adh4, Akr1c1, Akr1c12, Akr1c12l1, Akr1c13, Akr1c14, Akr1c19, Akr1c2, Akr1c3, Akr1c3l1, Akt1, Akt2, Akt3, Aldh1a1, Aldh1a2, Aldh1a3, Aldh8a1, Areg, Atf2, B5DFI9, Btc, Calm3, Carm1, Cav1, Cav2, Cbfb, Cdk9, Cdkn1b, Cited1, Crabp1, Crabp2, Creb1, Crebbp, Cyp26a1, Cyp26b1, Cyp26c1, D3ZJ08, D3ZXP3, D4A5G8, Dhrs4, Dhrs9, Dlat, Dld, Egf, Egfr, Ep300, Erbb4, Ereg, Esr1, Esr2, F7EYK0, Fabp5, Fkbp4, Fos, Foxa1, Foxo3, Gnai1, Gnai2, Gnai3, Gnat3, Gps2, Greb1, Gtf2a1, Gtf2a2, Gtf2f1, Gtf2f2, H2ab2, H2ac1, H2ac10, H2ac18, H2ac4, H2aj, H2az2, H2bc1, H2bc4, H2bcl1, H3c10, H3f3b, H4c2, Hbegf, Hdac1, Hdac3, Hist1h2ai, Hist1h2bq, Hist3h2ba, Hras, Hsp90aa1, Hsp90ab1, Igf1r, Jun, Kat2b, Kat5, Kdm4b, Kras, M0RBH0, M0RBQ5, Mapk1, Mapk3, Mmp2, Mmp3, Mmp7, Mmp9, Ncoa3, Ncor2, Nos3, Nr1h2, Nr1h3, Nr5a2, Nras, Nrip1, Pdha1, Pdha2, Pdhb, Pdhx, Pdk1, Pdk2, Pdk4, Pdpk1, Pgr, Pik3ca, Pik3r1, Pik3r2, Pik3r3, Polr2a, Polr2b, Polr2c, Polr2e, Polr2f, Polr2g, Polr2h, Polr2i, Polr2j, Pou2f1, Ppid, Ppidl1, Ppp5c, Prkcz, Prmt1, Ptges3, Ptk2, Q2TGI9, Q3B7V0, Q99ND3, Q99NH5, Rara, Rarg, Rdh10, Rdh11, Rdh13, Rdh14, Rdh7, Runx1, Rxra, Rxrb, Rxrg, S1pr3, Sdr16c5, Shc1, Sphk1, Src, Strn, Tbl1x, Tbl1xr1, Tbp, Tgfa, Tle3, Uhmk1, Xpo1, Yy1, Zdhhc7, Zfp217